A KEGG organism pathway
Organism: Dolichospermum compactum (Prokaryotes > Bacteria > Cyanobacteriota > Dolichospermum)
Genes are placed on KEGG's reference pathway by orthology. The organism may not use every step.
Only part of this genome's gene assignments is listed here.

## Reactions
* Urea => CO2. Urea + H2O <=> CO2 + 2 Ammonia (R00131, EC 3.5.1.5). Catalysed by urease subunit alpha: NIES806_05160; urease subunit beta: NIES806_05150; urease subunit gamma: NIES806_05120.
* Urea => HCO3-. Urea + 2 H2O <=> HCO3- + 2 Ammonia (R13420, EC 3.5.1.5). Catalysed by urease subunit alpha: NIES806_05160; urease subunit beta: NIES806_05150; urease subunit gamma: NIES806_05120.

The pathway described above: Atrazine degradation - Dolichospermum compactum
KEGG pathway dcm00791
Class: Metabolism > Xenobiotics biodegradation and metabolism
